UDP-alpha-D-glucuronate biosynthesis in Candidatus Protofrankia datiscae

Class: Nucleotide-sugar biosynthesis. Proteins placed by automatic annotation (unreviewed entries).

Sub-pathway: UDP-alpha-D-glucuronate from UDP-alpha-D-glucose
Step 1 of 1: UDP-glucose 6-dehydrogenase (EC 1.1.1.22). Genes: FsymDg_0655 (F8AV88)
  UDP-alpha-D-glucose + 2 NAD(+) + H2O = UDP-alpha-D-glucuronate + 2 NADH + 3 H(+) [RHEA:23596]
